Lipoic acid metabolism - Paracoccus aminophilus
KEGG pathway pami00785
Organism: Paracoccus aminophilus (Prokaryotes > Bacteria > Alphaproteobacteria > Paracoccus)
The steps and any description are KEGG's general ones. This genome's genes are matched to them by orthology.
Class: Metabolism > Metabolism of cofactors and vitamins

Pyruvate oxidation, pyruvate => acetyl-CoA (module M00307, complete in this genome)
(1) Pyruvate + Thiamin diphosphate => 2-(alpha-Hydroxyethyl)thiamine diphosphate. Pyruvate + Thiamin diphosphate <=> 2-(alpha-Hydroxyethyl)thiamine diphosphate + CO2 (R00014, EC 1.2.4.1). Catalysed by pyruvate dehydrogenase E1 component subunit alpha: JCM7686_1055; pyruvate dehydrogenase E1 component subunit beta: JCM7686_1054.
(2) 2-(alpha-Hydroxyethyl)thiamine diphosphate + Enzyme N6-(lipoyl)lysine <=> [Dihydrolipoyllysine-residue acetyltransferase] S-acetyldihydrolipoyllysine + Thiamin diphosphate (R03270, EC 1.2.4.1). Catalysed by pyruvate dehydrogenase E1 component subunit alpha: JCM7686_1055; pyruvate dehydrogenase E1 component subunit beta: JCM7686_1054.
(3) [Dihydrolipoyllysine-residue acetyltransferase] S-acetyldihydrolipoyllysine => Acetyl-CoA + Enzyme N6-(dihydrolipoyl)lysine. Acetyl-CoA + Enzyme N6-(dihydrolipoyl)lysine <=> CoA + [Dihydrolipoyllysine-residue acetyltransferase] S-acetyldihydrolipoyllysine (R02569, EC 2.3.1.12). Catalysed by pyruvate dehydrogenase E2 component (dihydrolipoyllysine-residue acetyltransferase): JCM7686_1053.
  Alternative to steps 1-3: Pyruvate => Acetyl-CoA. Pyruvate + CoA + NAD+ <=> Acetyl-CoA + CO2 + NADH + H+ (R00209, EC 1.2.1.104). Catalysed by pyruvate dehydrogenase E1 component subunit alpha: JCM7686_1055; pyruvate dehydrogenase E1 component subunit beta: JCM7686_1054; dihydrolipoyl dehydrogenase: JCM7686_2588, JCM7686_3331, JCM7686_2526; pyruvate dehydrogenase E2 component (dihydrolipoyllysine-residue acetyltransferase): JCM7686_1053.
(4) Enzyme N6-(dihydrolipoyl)lysine <=> Enzyme N6-(lipoyl)lysine. Enzyme N6-(dihydrolipoyl)lysine + NAD+ <=> Enzyme N6-(lipoyl)lysine + NADH + H+ (R07618, EC 1.8.1.4). Catalysed by dihydrolipoyl dehydrogenase: JCM7686_2588, JCM7686_3331, JCM7686_2526.

Lipoic acid biosynthesis, plants and bacteria, octanoyl-ACP => dihydrolipoyl-E2/H (module M00881, complete in this genome)
(1) Octanoyl-[acp] => [Lipoyl-carrier protein E2]-N6-octanoyl-L-lysine. Octanoyl-[acp] + Lipoyl-carrier protein E2 <=> [Lipoyl-carrier protein E2]-N6-octanoyl-L-lysine + Acyl-carrier protein (R12427, EC 2.3.1.181). Catalysed by lipoyl(octanoyl) transferase: JCM7686_2420.
(2) [Lipoyl-carrier protein E2]-N6-octanoyl-L-lysine => Enzyme N6-(dihydrolipoyl)lysine. [Lipoyl-carrier protein E2]-N6-octanoyl-L-lysine + [Fe-S] cluster scaffold protein carrying a [4Fe-4S]2+ cluster + 2 S-Adenosyl-L-methionine + 2 Reduced [2Fe-2S] ferredoxin + 8 H+ <=> Enzyme N6-(dihydrolipoyl)lysine + [Fe-S] cluster scaffold protein + 2 Hydrogen sulfide + 4 Fe2+ + 2 L-Methionine + 2 5'-Deoxyadenosine + 2 Oxidized [2Fe-2S] ferredoxin (R12423, EC 2.8.1.8). Catalysed by lipoyl synthase: JCM7686_1397.
(3) From the substrate of step 1: Octanoyl-[acp] => [Glycine cleavage system H]-N6-octanoyl-L-lysine. Octanoyl-[acp] + Glycine cleavage system H <=> [Glycine cleavage system H]-N6-octanoyl-L-lysine + Acyl-carrier protein (R12428, EC 2.3.1.181). Catalysed by lipoyl(octanoyl) transferase: JCM7686_2420.
(4) [Glycine cleavage system H]-N6-octanoyl-L-lysine => Dihydrolipoylprotein. [Glycine cleavage system H]-N6-octanoyl-L-lysine + [Fe-S] cluster scaffold protein carrying a [4Fe-4S]2+ cluster + 2 S-Adenosyl-L-methionine + 2 Reduced [2Fe-2S] ferredoxin + 8 H+ <=> Dihydrolipoylprotein + [Fe-S] cluster scaffold protein + 2 Hydrogen sulfide + 4 Fe2+ + 2 L-Methionine + 2 5'-Deoxyadenosine + 2 Oxidized [2Fe-2S] ferredoxin (R12424, EC 2.8.1.8). Catalysed by lipoyl synthase: JCM7686_1397.

Glycine cleavage system (module M00621, complete in this genome)
(1) Glycine + Lipoylprotein <=> [Protein]-S8-aminomethyldihydrolipoyllysine + CO2 (R03425, EC 1.4.4.2). Catalysed by glycine cleavage system P protein (glycine dehydrogenase): JCM7686_3375; glycine cleavage system P protein (glycine dehydrogenase) subunit 1: JCM7686_pAMI4p131; glycine cleavage system P protein (glycine dehydrogenase) subunit 2: JCM7686_pAMI4p132.
(2) [Protein]-S8-aminomethyldihydrolipoyllysine + Tetrahydrofolate <=> Dihydrolipoylprotein + 5,10-Methylenetetrahydrofolate + Ammonia (R04125, EC 2.1.2.10). Catalysed by glycine cleavage system T protein (aminomethyltransferase): JCM7686_pAMI1p090, JCM7686_pAMI6p069, JCM7686_pAMI6p074, JCM7686_3377.
(3) Dihydrolipoylprotein <=> Lipoylprotein. Dihydrolipoylprotein + NAD+ <=> Lipoylprotein + NADH + H+ (R03815, EC 1.8.1.4). Catalysed by dihydrolipoyl dehydrogenase: JCM7686_2588, JCM7686_3331, JCM7686_2526.
(4) From the substrate of step 2: Glycine + Tetrahydrofolate => Ammonia + 5,10-Methylenetetrahydrofolate. Glycine + Tetrahydrofolate + NAD+ <=> 5,10-Methylenetetrahydrofolate + Ammonia + CO2 + NADH + H+ (R01221, EC 1.4.1.27). Catalysed by glycine cleavage system P protein (glycine dehydrogenase): JCM7686_3375; glycine cleavage system P protein (glycine dehydrogenase) subunit 1: JCM7686_pAMI4p131; glycine cleavage system P protein (glycine dehydrogenase) subunit 2: JCM7686_pAMI4p132; dihydrolipoyl dehydrogenase: JCM7686_2588, JCM7686_3331, JCM7686_2526; glycine cleavage system T protein (aminomethyltransferase): JCM7686_pAMI1p090, JCM7686_pAMI6p069, JCM7686_pAMI6p074, JCM7686_3377; glycine cleavage system H protein: JCM7686_3376.

Further reactions
  Links Enzyme N6-(dihydrolipoyl)lysine + 2-Methylpropanoyl-CoA and [Dihydrolipoyllysine-residue (2-methylpropanoyl)transferase] S-(2-methylpropanoyl)dihydrolipoyllysine. 2-Methylpropanoyl-CoA + Enzyme N6-(dihydrolipoyl)lysine <=> CoA + [Dihydrolipoyllysine-residue (2-methylpropanoyl)transferase] S-(2-methylpropanoyl)dihydrolipoyllysine (R02662, EC 2.3.1.168). Catalysed by 2-oxoisovalerate dehydrogenase E2 component (dihydrolipoyl transacylase): JCM7686_3332.
  Links Enzyme N6-(dihydrolipoyl)lysine + (S)-2-Methylbutanoyl-CoA and [Dihydrolipoyllysine-residue (2-methylpropanoyl)transferase] S-(2-methylbutanoyl)dihydrolipoyllysine. (S)-2-Methylbutanoyl-CoA + Enzyme N6-(dihydrolipoyl)lysine <=> CoA + [Dihydrolipoyllysine-residue (2-methylpropanoyl)transferase] S-(2-methylbutanoyl)dihydrolipoyllysine (R03174, EC 2.3.1.168). Catalysed by 2-oxoisovalerate dehydrogenase E2 component (dihydrolipoyl transacylase): JCM7686_3332.
  Links Enzyme N6-(dihydrolipoyl)lysine + 3-Methylbutanoyl-CoA and [Dihydrolipoyllysine-residue (2-methylpropanoyl)transferase] S-(3-methylbutanoyl)dihydrolipoyllysine. 3-Methylbutanoyl-CoA + Enzyme N6-(dihydrolipoyl)lysine <=> CoA + [Dihydrolipoyllysine-residue (2-methylpropanoyl)transferase] S-(3-methylbutanoyl)dihydrolipoyllysine (R04097, EC 2.3.1.168). Catalysed by 2-oxoisovalerate dehydrogenase E2 component (dihydrolipoyl transacylase): JCM7686_3332.
  2-Oxoglutarate + Thiamin diphosphate => 3-Carboxy-1-hydroxypropyl-ThPP. 2-Oxoglutarate + Thiamin diphosphate <=> 3-Carboxy-1-hydroxypropyl-ThPP + CO2 (R00621, EC 1.2.4.2). Catalysed by 2-oxoglutarate dehydrogenase E1 component: JCM7686_2582.
  3-Carboxy-1-hydroxypropyl-ThPP + Enzyme N6-(lipoyl)lysine <=> [Dihydrolipoyllysine-residue succinyltransferase] S-succinyldihydrolipoyllysine + Thiamin diphosphate (R03316, EC 1.2.4.2). Catalysed by 2-oxoglutarate dehydrogenase E1 component: JCM7686_2582.
  Links Thiamin diphosphate + 3-Methyl-2-oxobutanoic acid and 2-Methyl-1-hydroxypropyl-ThPP. 3-Methyl-2-oxobutanoic acid + Thiamin diphosphate <=> 2-Methyl-1-hydroxypropyl-ThPP + CO2 (R07599, EC 1.2.4.4). Catalysed by 2-oxoisovalerate dehydrogenase E1 component subunit alpha: JCM7686_3334; 2-oxoisovalerate dehydrogenase E1 component subunit beta: JCM7686_3333.
  Links 2-Methyl-1-hydroxypropyl-ThPP + Enzyme N6-(lipoyl)lysine and Thiamin diphosphate + [Dihydrolipoyllysine-residue (2-methylpropanoyl)transferase] S-(2-methylpropanoyl)dihydrolipoyllysine. 2-Methyl-1-hydroxypropyl-ThPP + Enzyme N6-(lipoyl)lysine <=> [Dihydrolipoyllysine-residue (2-methylpropanoyl)transferase] S-(2-methylpropanoyl)dihydrolipoyllysine + Thiamin diphosphate (R07600, EC 1.2.4.4). Catalysed by 2-oxoisovalerate dehydrogenase E1 component subunit alpha: JCM7686_3334; 2-oxoisovalerate dehydrogenase E1 component subunit beta: JCM7686_3333.
  Links Thiamin diphosphate + 4-Methyl-2-oxopentanoate and 3-Methyl-1-hydroxybutyl-ThPP. 4-Methyl-2-oxopentanoate + Thiamin diphosphate <=> 3-Methyl-1-hydroxybutyl-ThPP + CO2 (R07601, EC 1.2.4.4). Catalysed by 2-oxoisovalerate dehydrogenase E1 component subunit alpha: JCM7686_3334; 2-oxoisovalerate dehydrogenase E1 component subunit beta: JCM7686_3333.
  Links 3-Methyl-1-hydroxybutyl-ThPP + Enzyme N6-(lipoyl)lysine and Thiamin diphosphate + [Dihydrolipoyllysine-residue (2-methylpropanoyl)transferase] S-(3-methylbutanoyl)dihydrolipoyllysine. 3-Methyl-1-hydroxybutyl-ThPP + Enzyme N6-(lipoyl)lysine <=> [Dihydrolipoyllysine-residue (2-methylpropanoyl)transferase] S-(3-methylbutanoyl)dihydrolipoyllysine + Thiamin diphosphate (R07602, EC 1.2.4.4). Catalysed by 2-oxoisovalerate dehydrogenase E1 component subunit alpha: JCM7686_3334; 2-oxoisovalerate dehydrogenase E1 component subunit beta: JCM7686_3333.
  Links Thiamin diphosphate + (S)-3-Methyl-2-oxopentanoic acid and 2-Methyl-1-hydroxybutyl-ThPP. (S)-3-Methyl-2-oxopentanoic acid + Thiamin diphosphate <=> 2-Methyl-1-hydroxybutyl-ThPP + CO2 (R07603, EC 1.2.4.4). Catalysed by 2-oxoisovalerate dehydrogenase E1 component subunit alpha: JCM7686_3334; 2-oxoisovalerate dehydrogenase E1 component subunit beta: JCM7686_3333.
  Links 2-Methyl-1-hydroxybutyl-ThPP + Enzyme N6-(lipoyl)lysine and Thiamin diphosphate + [Dihydrolipoyllysine-residue (2-methylpropanoyl)transferase] S-(2-methylbutanoyl)dihydrolipoyllysine. 2-Methyl-1-hydroxybutyl-ThPP + Enzyme N6-(lipoyl)lysine <=> [Dihydrolipoyllysine-residue (2-methylpropanoyl)transferase] S-(2-methylbutanoyl)dihydrolipoyllysine + Thiamin diphosphate (R07604, EC 1.2.4.4). Catalysed by 2-oxoisovalerate dehydrogenase E1 component subunit alpha: JCM7686_3334; 2-oxoisovalerate dehydrogenase E1 component subunit beta: JCM7686_3333.
  [Dihydrolipoyllysine-residue succinyltransferase] S-glutaryldihydrolipoyllysine => Enzyme N6-(dihydrolipoyl)lysine + Glutaryl-CoA. Glutaryl-CoA + Enzyme N6-(dihydrolipoyl)lysine <=> CoA + [Dihydrolipoyllysine-residue succinyltransferase] S-glutaryldihydrolipoyllysine (R02571, EC 2.3.1.61). Catalysed by 2-oxoglutarate dehydrogenase E2 component (dihydrolipoamide succinyltransferase): JCM7686_2583.
  [Dihydrolipoyllysine-residue succinyltransferase] S-succinyldihydrolipoyllysine => Succinyl-CoA + Enzyme N6-(dihydrolipoyl)lysine. Succinyl-CoA + Enzyme N6-(dihydrolipoyl)lysine <=> CoA + [Dihydrolipoyllysine-residue succinyltransferase] S-succinyldihydrolipoyllysine (R02570, EC 2.3.1.61). Catalysed by 2-oxoglutarate dehydrogenase E2 component (dihydrolipoamide succinyltransferase): JCM7686_2583.

Modules complete in this genome
  Glycine cleavage system (M00621)
  Pyruvate oxidation, pyruvate => acetyl-CoA (M00307)
  Lipoic acid biosynthesis, plants and bacteria, octanoyl-ACP => dihydrolipoyl-E2/H (M00881)
